Organism: Davidia involucrata
Source: MapMan bin assignment (PLAZA 5.0)

Genes assigned to this bin (12):
Dinv44641, Dinv02737, Dinv23507, Dinv39695, Dinv15478, Dinv25094, Dinv29902, Dinv12348, Dinv11920, Dinv40501, Dinv13510, Dinv31775

MapMan bin: Vesicle trafficking > post-Golgi trafficking > target membrane fusion > membrane fusion complexes > Qa-type SNARE components > SYP1-group component
Identifier: 22.3.5.1.1.1
Parent bin: Vesicle trafficking > post-Golgi trafficking > target membrane fusion > membrane fusion complexes > Qa-type SNARE components
